glycerol-3-phosphate shuttle

Organism: Phyllostachys edulis
Source: MosobambooCyc enzyme list, placed on PMN pathways by enzyme name (computationally predicted pathway/genome database)

Reaction steps:
1. glycerone phosphate + NADH + H+ => sn-glycerol 3-phosphate + NAD+ (EC 1.1.1.8; 1.1.1.8-RXN)
   enzyme: glycerol 3-phosphate dehydrogenase, encoded by PH02Gene20435, PH02Gene28855, PH02Gene41022, PH02Gene42169, PH02Gene15145, PH02Gene42317, PH02Gene38279, PH02Gene10074, PH02Gene03865, PH02Gene50231, PH02Gene02359
   enzyme: Glycerol-3-phosphate dehydrogenase, encoded by PH02Gene41740, PH02Gene29222
   follows step 2
2. an electron-transfer quinone + sn-glycerol 3-phosphate [in] => an electron-transfer quinol + glycerone phosphate [in] (EC 1.1.5.3; RXN-15745; location: inner membrane (sensu Gram-negative Bacteria))
   no enzyme is linked to this step in the database

Genes (13): PH02Gene20435, PH02Gene28855, PH02Gene41022, PH02Gene42169, PH02Gene15145, PH02Gene42317, PH02Gene38279, PH02Gene41740, PH02Gene10074, PH02Gene29222, PH02Gene03865, PH02Gene50231, PH02Gene02359

Identifier: PWY-6118
Synonyms: G3P shuttle; glycerol-3-P shuttle
Pathway class: Other
Linked pathways: glycerone phosphate -> glycolysis I (from glucose 6-phosphate)
Evidence in the reference record: computational, experimental
References: PMID 2719977

Summary (from the reference record of this pathway):
The rates of oxidation and reduction of NAD and NADH must be balanced for the continuation of both catabolism and anabolism. NADH, produced in the cytosol during glycolysis, need to be oxidized to NAD+. The net NADH oxidation process in the cell occurs primarily via mitochondrial respiration. However, NADH cannot traverse the inner mitochondrial membrane [PMID 16661409]. Therefore, cytosolic reducing equivalents must be transferred to the mitochondria through metabolite shuttles that operate between the two compartments. One such shuttle is the glycerol-3-phosphate shuttle (G3P shuttle). This shuttle involves the combined actions of a cytoplasmic glycerol-3-phosphate dehydrogenase (NAD+) (EC 1.1.1.8) and a FAD-dependent mitochondrial glycerol-3-phosphate dehydrogenase (EC 1.1.5.3). The cytosolic enzyme consumes NADH during the conversion of dihydroxyacetone phosphate to sn-glycerol-3-phosphate, which can pass through the permeable mitochondrial outer membrane. sn-glycerol-3-phosphate is then reoxidized to dihydroxyacetone phosphate at the outer surface of the inner mitochondrial membrane by the mitochondrial FAD-dependent enzyme, which donates the electrons to the mitochondrial quinone pool. The dihydroxyacetone phosphate is subsequently channeled back to the cytosol. The shuttle operates in yeast, animals and plants [PMID 16415206].
